Organism: Oryza brachyantha
Source: MapMan bin assignment (PLAZA 5.0)

Genes assigned to this bin (1):
- LOC102699735 (protein IRON-RELATED TRANSCRIPTION FACTOR 2-like)

MapMan bin: Nutrient uptake > metal homeostasis > iron > regulation > bHLH-Ib-class iron/copper homeostasis regulator
Identifier: 25.4.2.1.6
Parent bin: Nutrient uptake > metal homeostasis > iron > regulation
